Pathway: Nitrogen metabolism - Candidatus Nitrospira neomarina
KEGG pathway nneo00910
Organism: Candidatus Nitrospira neomarina (Prokaryotes > Bacteria > Nitrospirota > Nitrospira)
Derived from the reference map by orthology, which does not show that the pathway is active here.
Class: Metabolism > Energy metabolism

The biological process of the nitrogen cycle is a complex interplay among different microorganisms catalyzing different reactions, where nitrogen is found in various oxidation states ranging from +5 in nitrate to -3 in ammonia. The core nitrogen cycle involves four reduction pathways and two oxidation pathways. Nitrogen fixation is the process of reducing atmospheric molecular nitrogen to ammonia, a biologically useful reduced form incorporated into amino acids and other vital compounds. The ability of fixing atmospheric nitrogen by the nitrogenase enzyme complex is present in restricted prokaryotes (diazotrophs). The other reduction pathways are assimilatory nitrate reduction and dissimilatory nitrate reduction both for conversion to ammonia, and denitrification. Denitrification is a respiration in which nitrate or nitrite is reduced as a terminal electron acceptor under low oxygen or anoxic conditions, producing gaseous nitrogen compounds (N2, NO and N2O) to the atmosphere. The two oxidation pathways are nitrification and anaerobic ammonium oxidation (anammox). Nitrification is the oxidation of ammonia (NH3) with oxygen into nitrite followed by the oxidation of nitrite into nitrate. The first step is performed by ammonia-oxidizing microorganisms (e.g., Nitrosomonas and Nitrosococcus) and the second step by nitrite-oxidizing microorganisms (e.g., Nitrobacter). Anammox is a biochemical process of oxidizing ammonium (NH4+) into dinitrogen gas (N2) using nitrite as an electron acceptor. It occurs in the anammoxosome, a membrane bound compartment inside the cytoplasm, of anammox bacteria (e.g., Planctomycetes).

Assimilatory nitrate reduction, nitrate => ammonia (module M00531, partly present)
(1) Nitrate <=> Nitrite. Nitrite + Acceptor + H2O <=> Nitrate + Reduced acceptor (R00798, EC 1.7.99.-). Catalysed by nitrate reductase / nitrite oxidoreductase, alpha subunit: PQG83_12625, PQG83_12655, PQG83_14460; nitrate reductase / nitrite oxidoreductase, beta subunit: PQG83_12615, PQG83_12645, PQG83_14455.
(2) Nitrite => Ammonia. Ammonia + 2 H2O + 6 Oxidized ferredoxin <=> Nitrite + 6 Reduced ferredoxin + 6 H+ (R00790, EC 1.7.7.1). Catalysed by ferredoxin-nitrite reductase: PQG83_10590. Alternatively: Ammonia + 3 NAD+ + 2 H2O <=> Nitrite + 3 NADH + 3 H+ (R00787, EC 1.7.1.4). Catalysed by nitrite reductase [NAD(P)H] small subunit: PQG83_11375. Alternatively: Ammonia + 3 NADP+ + 2 H2O <=> Nitrite + 3 NADPH + 3 H+ (R00789, EC 1.7.1.4). Catalysed by nitrite reductase [NAD(P)H] small subunit: PQG83_11375.

Further reactions
* Nitrite => Nitric oxide. Nitric oxide + H2O + Ferricytochrome c <=> Nitrite + Ferrocytochrome c + H+ (R00783, EC 1.7.2.1). Catalysed by nitrite reductase (NO-forming): PQG83_01475.
* Nitrite => Nitric oxide. Nitric oxide + H2O + Oxidized azurin <=> Nitrite + Reduced azurin + H+ (R00785, EC 1.7.2.1). Catalysed by nitrite reductase (NO-forming): PQG83_01475.
* Nitrate => Nitrite. Nitrate + Hydroquinone <=> Nitrite + Quinone + H2O (R09497, EC 1.7.5.1). Catalysed by nitrate reductase / nitrite oxidoreductase, alpha subunit: PQG83_12625, PQG83_12655, PQG83_14460; nitrate reductase / nitrite oxidoreductase, beta subunit: PQG83_12615, PQG83_12645, PQG83_14455.
* Nitrite => Ammonia. Ammonia + 2 H2O + 6 Ferricytochrome c <=> Nitrite + 6 Ferrocytochrome c + 6 H+ (R05712, EC 1.7.2.2). Catalysed by cytochrome c nitrite reductase small subunit: PQG83_06060.
* Ammonia => L-Glutamine. ATP + L-Glutamate + Ammonia <=> ADP + Orthophosphate + L-Glutamine (R00253, EC 6.3.1.2). Catalysed by glutamine synthetase: glnA (PQG83_06470).
* L-Glutamate <=> Ammonia. L-Glutamate + NAD+ + H2O <=> 2-Oxoglutarate + Ammonia + NADH + H+ (R00243, EC 1.4.1.3). Catalysed by glutamate dehydrogenase (NAD(P)+): PQG83_03870, PQG83_07870, PQG83_15295.
* L-Glutamate <=> Ammonia. L-Glutamate + NADP+ + H2O <=> 2-Oxoglutarate + Ammonia + NADPH + H+ (R00248, EC 1.4.1.13, 1.4.1.3). Catalysed by glutamate dehydrogenase (NAD(P)+): PQG83_03870, PQG83_07870, PQG83_15295; glutamate synthase (NADPH) large chain: gltB (PQG83_11415); glutamate synthase (NADPH) small chain: PQG83_11410.
* L-Glutamine => L-Glutamate. 2 L-Glutamate + NADP+ <=> L-Glutamine + 2-Oxoglutarate + NADPH + H+ (R00114, EC 1.4.1.13). Catalysed by glutamate synthase (NADPH) large chain: gltB; glutamate synthase (NADPH) small chain: PQG83_11410.
* CO2 => HCO3-. HCO3- + H+ <=> CO2 + H2O (R10092, EC 4.2.1.1). Catalysed by carbonic anhydrase: PQG83_20420.
* HCO3- + Cyanate => Carbamate. Cyanate + H+ + HCO3- <=> CO2 + Carbamate (R03546, EC 4.2.1.104). Catalysed by cyanate lyase: cynS (PQG83_08095).

Other genes on the map
* PQG83_05465: MFS transporter, NNP family, nitrate/nitrite transporter [K02575]

Compounds on the reference map, across all species
Oxygen; CO2; Ammonia; L-Glutamate; Formate; L-Glutamine; Nitrite; Carbamoyl phosphate; Hydroxylamine; Nitrate; HCO3-; Formamide; Nitric oxide; Nitrogen; Nitrile; Nitrous oxide; Cyanate; Carbamate; Hydrazine; Nitroalkane

Related pathways
* Arginine biosynthesis; Alanine, aspartate and glutamate metabolism; Cyanoamino acid metabolism; Glyoxylate and dicarboxylate metabolism; Methane metabolism; Other carbon fixation pathways
